A KEGG organism pathway
Organism: Sporomusa paucivorans (Prokaryotes > Bacteria > other Bacillota > Sporomusa)
The steps and any description are KEGG's general ones. This genome's genes are matched to them by orthology.
Only part of this genome's gene assignments is listed here.

[Reactions]
* UDP-glucose <=> UDP-glucuronate. UDP-glucose + H2O + 2 NAD+ <=> UDP-glucuronate + 2 NADH + 2 H+ (R00286, EC 1.1.1.22). Catalysed by UDPglucose 6-dehydrogenase: ywqF (SPX_32170).

This pathway is Pentose and glucuronate interconversions - Sporomusa paucivorans.
KEGG pathway spax00040
Class: Metabolism > Carbohydrate metabolism
